# Cellular respiration > tricarboxylic acid cycle > succinate dehydrogenase complex

Organism: Spirodela polyrhiza
Source: MapMan bin assignment (MapMan store resource 545)

Cellular respiration > tricarboxylic acid cycle > succinate dehydrogenase complex > components (8):
spipo3g0102100, spipo7g0038300, yp_006280925.1, spipo4g0079000, spipo7g0064200, spipo0g0041500, spipo5g0067100, spipo2g0104200

Cellular respiration > tricarboxylic acid cycle > succinate dehydrogenase complex > assembly (3):
spipo26g0016700, spipo4g0064400, spipo9g0067900

Identifier: 2.3.6
Parent bin: Cellular respiration > tricarboxylic acid cycle
Child terms with annotated genes: Cellular respiration > tricarboxylic acid cycle > succinate dehydrogenase complex > components (8); Cellular respiration > tricarboxylic acid cycle > succinate dehydrogenase complex > assembly (3)
